L-lysine biosynthesis via DAP pathway in Oryza sativa

Class: Amino-acid biosynthesis. Proteins placed by automatic annotation (unreviewed entries).

Sub-pathway: (S)-tetrahydrodipicolinate from L-aspartate
Step 1 of 4: aspartate kinase (EC 2.7.2.4). Genes: Q9MAX0
  L-aspartate + ATP = 4-phospho-L-aspartate + ADP [RHEA:23776]
Step 1 of 4: aspartate kinase (EC 2.7.2.4); homoserine dehydrogenase (EC 1.1.1.3). Genes: P93402
  L-aspartate + ATP = 4-phospho-L-aspartate + ADP [RHEA:23776]
  L-homoserine + NADP(+) = L-aspartate 4-semialdehyde + NADPH + H(+) [RHEA:15761]
  L-homoserine + NAD(+) = L-aspartate 4-semialdehyde + NADH + H(+) [RHEA:15757]
Step 3 of 4: 4-hydroxy-tetrahydrodipicolinate synthase (EC 4.3.3.7). Genes: DHDPS (A0A0K0K9A6)
  L-aspartate 4-semialdehyde + pyruvate = (2S,4S)-4-hydroxy-2,3,4,5-tetrahydrodipicolinate + H2O + H(+) [RHEA:34171]
